Organism: Ramlibacter pinisoli. Proteins placed by automatic annotation (unreviewed entries).

Sub-pathway: (S)-dihydroorotate from bicarbonate
Step 1 of 3: carbamoyl-phosphate synthase (glutamine-hydrolyzing) (EC 6.3.5.5); glutaminase (EC 3.5.1.2). Genes: carA (GON04_17440, A0A6N8IXE8)
  hydrogencarbonate + L-glutamine + 2 ATP + H2O = carbamoyl phosphate + L-glutamate + 2 ADP + phosphate + 2 H(+) [RHEA:18633]
  L-glutamine + H2O = L-glutamate + NH4(+) [RHEA:15889]
Step 1 of 3: carbamoyl-phosphate synthase (glutamine-hydrolyzing) (EC 6.3.5.5); carbamoyl-phosphate synthase (ammonia) (EC 6.3.4.16). Genes: carB (GON04_17435, A0A6N8IWA0)
  hydrogencarbonate + L-glutamine + 2 ATP + H2O = carbamoyl phosphate + L-glutamate + 2 ADP + phosphate + 2 H(+) [RHEA:18633]
  hydrogencarbonate + NH4(+) + 2 ATP = carbamoyl phosphate + 2 ADP + phosphate + 2 H(+) [RHEA:18029]
Step 2 of 3: aspartate carbamoyltransferase (EC 2.1.3.2). Genes: pyrB (GON04_12160, A0A6N8ITQ0)
  carbamoyl phosphate + L-aspartate = N-carbamoyl-L-aspartate + phosphate + H(+) [RHEA:20013]
Step 3 of 3: dihydroorotase (EC 3.5.2.3). Genes: pyrC (GON04_08820, A0A6N8IRT0)
  (S)-dihydroorotate + H2O = N-carbamoyl-L-aspartate + H(+) [RHEA:24296]

Sub-pathway: orotate from (S)-dihydroorotate (quinone route)
Step 1 of 1: dihydroorotate dehydrogenase (quinone) (EC 1.3.5.2). Genes: pyrD (GON04_01960, A0A6N8IMW1)
  (S)-dihydroorotate + a quinone = orotate + a quinol [RHEA:30187]

Sub-pathway: UMP from orotate
Step 1 of 2: orotate phosphoribosyltransferase (EC 2.4.2.10). Genes: pyrE (GON04_13790, A0A6N8IU96)
  orotidine 5'-phosphate + diphosphate = orotate + 5-phospho-alpha-D-ribose 1-diphosphate [RHEA:10380]
Step 2 of 2: orotidine-5'-phosphate decarboxylase (EC 4.1.1.23). Genes: pyrF (GON04_01045, A0A6N8IMH9)
  orotidine 5'-phosphate + H(+) = UMP + CO2 [RHEA:11596]

Pathway: UMP biosynthesis via de novo pathway (pyrimidine metabolism) in Ramlibacter pinisoli.
